Streptomyces coralus SX92
=========================

Carbohydrate-active enzymes of this genome, by CAZy family (locus or protein name [GenBank protein]).
Taxonomy ID: 66880
Lineage: cellular organisms; Bacteria; Bacillati; Actinomycetota; Actinomycetes; Kitasatosporales; Streptomycetaceae; Streptomyces
Glycoside Hydrolases (GH) in 212 proteins; GlycosylTransferases (GT) in 74 proteins; Polysaccharide Lyases (PL) in 20 proteins; Carbohydrate Esterases (CE) in 25 proteins; Auxiliary Activitys (AA) in 5 proteins; Carbohydrate-Binding Modules (CBM) in 72 proteins

GH1 (3): QU709_28825 [WLW55099.1]; QU709_27030 [WLW54769.1]; QU709_06065 [WLW50950.1]
GH2 (10): QU709_00800 [WLW49980.1]; QU709_05800 [WLW50903.1]; QU709_09345 [WLW51555.1]; QU709_03690 [WLW50514.1]; QU709_08025 [WLW51304.1]; QU709_05390 [WLW50825.1]; QU709_07260 [WLW51162.1]; QU709_05590 (fragment) [WLW50862.1]; QU709_44035 [WLW57922.1]; QU709_44775 (UidA) [WLW58059.1]
GH3 (9): QU709_13330 [WLW52305.1]; QU709_09055 [WLW51497.1]; QU709_09040 [WLW51495.1]; QU709_16225 [WLW52840.1]; QU709_05580 [WLW50861.1]; QU709_27325 [WLW54825.1]; QU709_30470 [WLW55401.1]; QU709_44550 [WLW58015.1]; QU709_38015 [WLW56807.1]
GH3+CBM6 (2): QU709_26170 [WLW54616.1]; QU709_10995 [WLW51868.1]
GH4 (2): QU709_05770 [WLW50897.1]; QU709_27900 [WLW54932.1]
GH5 (4): QU709_00510 [WLW49930.1]; QU709_03615 [WLW50499.1]; QU709_09050 [WLW58389.1]; QU709_44155 [WLW57943.1]
GH5+CBM2 (2): QU709_23665 [WLW54167.1]; QU709_39455 [WLW57073.1]
GH6 (4): QU709_12515 [WLW52155.1]; QU709_26805 [WLW54728.1]; QU709_45900 [WLW58253.1]; QU709_36480 [WLW58695.1]
GH10 (1): QU709_36935 [WLW56603.1]
GH10+CBM13 (1): QU709_45810 [WLW58241.1]
GH10+CBM13+GH62 (1): QU709_19515 [WLW53428.1]
GH10+CBM2 (1): QU709_16215 [WLW52838.1]
GH10+GH62 (1): QU709_45330 [WLW58155.1]
GH12 (2): QU709_10925 [WLW51854.1]; QU709_10960 [WLW51861.1]
GH13 (9): QU709_12280 [WLW52110.1]; QU709_31615 [WLW55604.1]; QU709_12285 (TreS) [WLW52111.1]; QU709_08600 (TreY) [WLW51412.1]; QU709_31625 [WLW55606.1]; QU709_20295 [WLW53568.1]; QU709_39450 [WLW57072.1]; QU709_43545 (TreS) [WLW57837.1]; QU709_43550 [WLW57838.1]
GH13+CBM41+CBM41+CBM48+GH13 (1): QU709_31630 (PulA) [WLW55607.1]
GH15 (6): QU709_34080 [WLW56073.1]; QU709_42325 [WLW57602.1]; QU709_34395 [WLW58682.1]; QU709_37665 [WLW56741.1]; QU709_41150 [WLW57390.1]; QU709_42900 [WLW57712.1]
GH16 (1): QU709_07575 [WLW51221.1]
GH16+CBM6 (1): QU709_05870 [WLW50917.1]
GH18 (1): QU709_36570 [WLW56537.1]
GH19 (1): QU709_43020 [WLW57734.1]
GH20 (3): QU709_03650 [WLW50506.1]; QU709_26300 [WLW54639.1]; QU709_15485 [WLW58448.1]
GH23 (2): QU709_22560 [WLW53959.1]; QU709_18435 [WLW53237.1]
GH25 (3): QU709_12105 [WLW52076.1]; QU709_13025 [WLW52249.1]; QU709_34005 [WLW56058.1]
GH27+CBM13 (1): QU709_45295 [WLW58148.1]
GH27+CBM35 (1): QU709_43295 [WLW57788.1]
GH28 (1): QU709_08190 [WLW51335.1]
GH29 (3): QU709_03645 [WLW50505.1]; QU709_05760 [WLW50895.1]; QU709_41575 [WLW57466.1]
GH29+CBM13 (1): QU709_45320 [WLW58153.1]
GH30 (2): QU709_26725 [WLW54712.1]; QU709_45705 [WLW58223.1]
GH30+CBM13 (1): QU709_41495 [WLW57453.1]
GH31 (4): QU709_26180 (YicI) [WLW54618.1]; QU709_10950 [WLW51859.1]; QU709_45585 [WLW58200.1]; QU709_36785 [WLW56578.1]
GH32 (3): QU709_45765 [WLW58233.1]; QU709_43735 [WLW57869.1]; QU709_43755 [WLW57873.1]
GH33 (2): QU709_06375 [WLW51008.1]; QU709_28865 [WLW55107.1]
GH35 (6): QU709_32760 [WLW55824.1]; QU709_01385 [WLW50088.1]; QU709_30300 [WLW55368.1]; QU709_01390 [WLW50089.1]; QU709_31210 [WLW55530.1]; QU709_44445 [WLW57995.1]
GH36 (3): QU709_01525 [WLW50113.1]; QU709_04575 [WLW58341.1]; QU709_45305 [WLW58150.1]
GH38 (3): QU709_03605 [WLW50497.1]; QU709_05765 [WLW50896.1]; QU709_09015 [WLW51490.1]
GH39 (2): QU709_25295 [WLW54457.1]; QU709_34720 [WLW56187.1]
GH39+CBM35+CBM35+CBM35 (1): QU709_37965 [WLW56798.1]
GH42 (5): QU709_10970 [WLW51863.1]; QU709_05635 [WLW50871.1]; QU709_09460 [WLW51577.1]; QU709_01925 [WLW50190.1]; QU709_41665 [WLW57484.1]
GH43 (4): QU709_08135 [WLW51324.1]; QU709_30355 [WLW55378.1]; QU709_30290 [WLW58635.1]; QU709_45000 [WLW58777.1]
GH43+CBM13 (2): QU709_30360 [WLW55379.1]; QU709_08130 [WLW51323.1]
GH43+CBM42 (3): QU709_08825 [WLW51454.1]; QU709_07860 [WLW51273.1]; QU709_03295 [WLW50436.1]
GH43+CBM91 (4): QU709_08235 [WLW51344.1]; QU709_33705 [WLW56000.1]; QU709_45300 [WLW58149.1]; QU709_45335 [WLW58783.1]
GH43+GH43 (2): QU709_33760 [WLW56011.1]; QU709_44885 [WLW58078.1]
GH51 (3): QU709_30295 [WLW55367.1]; QU709_40250 [WLW57220.1]; QU709_35700 [WLW56376.1]
GH53 (3): QU709_17015 [WLW52976.1]; QU709_44145 [WLW57941.1]; QU709_41500 [WLW57454.1]
GH63 (2): QU709_29050 [WLW55138.1]; QU709_37990 [WLW56803.1]
GH65 (1): QU709_00180 [WLW49873.1]
GH67 (1): QU709_09450 [WLW51575.1]
GH74 (1): QU709_10975 [WLW51864.1]
GH74+CBM2 (1): QU709_06440 [WLW51020.1]
GH75 (2): QU709_06410 [WLW51014.1]; QU709_41935 [WLW57533.1]
GH77 (1): QU709_27965 (MalQ) [WLW54945.1]
GH78 (3): QU709_01250 [WLW50064.1]; QU709_05575 [WLW50860.1]; QU709_42255 [WLW58751.1]
GH78+CBM32 (1): QU709_05600 [WLW50864.1]
GH84 (1): QU709_09000 [WLW51487.1]
GH85 (1): QU709_03610 [WLW50498.1]
GH91 (1): QU709_45800 [WLW58240.1]
GH92 (1): QU709_17925 [WLW53143.1]
GH93+CBM13+CBM13 (1): QU709_05610 [WLW50866.1]
GH95 (3): QU709_10965 [WLW51862.1]; QU709_44985 [WLW58094.1]; QU709_43300 [WLW57789.1]
GH97 (1): QU709_20085 [WLW53529.1]
GH106 (1): QU709_40860 [WLW57334.1]
GH114 (1): QU709_31885 [WLW55656.1]
GH115 (1): QU709_39480 [WLW58722.1]
GH121 (1): QU709_41460 [WLW57446.1]
GH127 (1): QU709_41485 [WLW57451.1]
GH135 (1): QU709_31880 [WLW55655.1]
GH136 (1): QU709_44215 [WLW57955.1]
GH146 (2): QU709_39590 [WLW57099.1]; QU709_41490 [WLW57452.1]
GH154 (1): QU709_08115 [WLW58381.1]
GH171 (1): QU709_34960 [WLW56234.1]
GH172 (1): QU709_45770 [WLW58234.1]
GH176 (2): QU709_29045 [WLW55137.1]; QU709_10265 [WLW58395.1]
GH178 (1): QU709_30955 [WLW55489.1]
GH184 (2): QU709_13890 [WLW52404.1]; QU709_38770 [WLW56950.1]
GHnc (13): QU709_15805 [WLW52761.1]; QU709_34225 [WLW56102.1]; QU709_27790 [WLW54911.1]; QU709_27175 [WLW54797.1]; QU709_25075 [WLW54423.1]; QU709_27635 [WLW54882.1]; QU709_32875 [WLW55843.1]; QU709_27165 [WLW54795.1]; QU709_30875 [WLW55474.1]; QU709_13670 [WLW52367.1]; QU709_44780 [WLW58060.1]; QU709_44335 [WLW57975.1]; QU709_39445 [WLW57071.1]
GHnc+CBM50 (3): QU709_25380 [WLW54472.1]; QU709_34520 [WLW56150.1]; QU709_03715 [WLW50519.1]
GT1 (6): QU709_14250 [WLW52471.1]; QU709_00500 [WLW49928.1]; QU709_08495 (MgT) [WLW51392.1]; QU709_24210 [WLW54268.1]; QU709_00485 [WLW58298.1]; QU709_41440 [WLW57442.1]
GT2 (25): QU709_12525 [WLW52157.1]; QU709_15365 [WLW52679.1]; QU709_26080 [WLW54601.1]; QU709_28395 [WLW55024.1]; QU709_26085 [WLW54602.1]; QU709_28105 [WLW54972.1]; QU709_26815 [WLW54730.1]; QU709_21630 [WLW53803.1]; QU709_28440 [WLW55032.1]; QU709_26655 [WLW54701.1]; QU709_34740 [WLW56191.1]; QU709_04405 [WLW50643.1]; QU709_09760 [WLW51637.1]; QU709_14850 [WLW52585.1]; QU709_09375 [WLW51561.1]; QU709_14860 [WLW52587.1]; QU709_09755 [WLW51636.1]; QU709_15350 [WLW52676.1]; QU709_00600 [WLW49945.1]; QU709_07870 [WLW51275.1]; QU709_08935 [WLW51475.1]; QU709_18770 [WLW53292.1]; QU709_25765 [WLW54544.1]; QU709_36600 [WLW56543.1]; QU709_41315 [WLW57420.1]
GT4 (17): QU709_30220 [WLW55354.1]; QU709_27650 [WLW54885.1]; QU709_30945 [WLW55487.1]; QU709_09505 [WLW51586.1]; QU709_34380 [WLW56124.1]; QU709_23035 (MshA) [WLW54051.1]; QU709_13685 [WLW52370.1]; QU709_32115 [WLW55702.1]; QU709_04385 [WLW50639.1]; QU709_27675 [WLW54889.1]; QU709_03700 (GlgA) [WLW50516.1]; QU709_31870 (PelF) [WLW55653.1]; QU709_36090 [WLW56444.1]; QU709_06005 [WLW58354.1]; QU709_36655 [WLW56554.1]; QU709_36660 [WLW56555.1]; QU709_38375 (fragment) [WLW56876.1]
GT8 (1): QU709_15385 [WLW52683.1]
GT20 (1): QU709_23310 [WLW54100.1]
GT28 (1): QU709_32365 (MurG) [WLW55747.1]
GT35 (1): QU709_12270 [WLW52108.1]
GT39 (2): QU709_25055 [WLW54419.1]; QU709_39670 [WLW57115.1]
GT51 (4): QU709_26580 [WLW54690.1]; QU709_21120 [WLW53712.1]; QU709_14400 [WLW52500.1]; QU709_18720 [WLW53285.1]
GT81 (1): QU709_23315 [WLW54101.1]
GT87 (1): QU709_30810 [WLW55463.1]
GT89 (1): QU709_27590 [WLW54874.1]
GT119 (4): QU709_12935 [WLW52233.1]; QU709_20875 [WLW53668.1]; QU709_28305 (RodA) [WLW55006.1]; QU709_32360 (FtsW) [WLW55746.1]
GT121 (1): QU709_27665 [WLW54888.1]
GTnc (7): QU709_04655 [WLW50688.1]; QU709_34735 [WLW56190.1]; QU709_04410 [WLW50644.1]; QU709_34575 [WLW56159.1]; QU709_25830 [WLW54556.1]; QU709_18350 [WLW58487.1]; QU709_38340 [WLW56869.1]
PL1 (4): QU709_33740 [WLW56007.1]; QU709_33725 [WLW56004.1]; QU709_20555 [WLW53613.1]; QU709_33690 [WLW55997.1]
PL1+CE8 (2): QU709_33710 [WLW56001.1]; QU709_22740 [WLW53993.1]
PL3 (2): QU709_02125 [WLW58319.1]; QU709_39690 [WLW57118.1]
PL4 (1): QU709_08125 [WLW51322.1]
PL7 (1): QU709_30030 [WLW55321.1]
PL8 (1): QU709_11630 [WLW51984.1]
PL9 (5): QU709_33765 [WLW56012.1]; QU709_03355 [WLW50448.1]; QU709_33750 [WLW56009.1]; QU709_20090 [WLW53530.1]; QU709_44115 [WLW57935.1]
PL11 (2): QU709_06445 [WLW51021.1]; QU709_44150 [WLW57942.1]
PL26 (1): QU709_36025 [WLW56432.1]
PL42 (1): QU709_01210 [WLW50056.1]
CE1+CBM2 (1): QU709_39695 [WLW57119.1]
CE2 (1): QU709_45315 [WLW58152.1]
CE4 (2): QU709_19720 [WLW53464.1]; QU709_03475 [WLW50471.1]
CE4+GT2 (1): QU709_26215 [WLW54624.1]
CE7 (2): QU709_09485 [WLW51582.1]; QU709_41790 [WLW57507.1]
CE8 (3): QU709_33730 [WLW56005.1]; QU709_33735 [WLW56006.1]; QU709_38900 [WLW56973.1]
CE9 (1): QU709_23285 (NagA) [WLW54095.1]
CE12 (4): QU709_33720 [WLW56003.1]; QU709_08120 [WLW51321.1]; QU709_44140 [WLW57940.1]; QU709_44135 [WLW57939.1]
CE14 (3): QU709_13950 (MshB) [WLW52416.1]; QU709_02130 [WLW50227.1]; QU709_14885 (McA) [WLW58438.1]
CEnc (2): QU709_04565 [WLW50672.1]; QU709_44325 (fragment) [WLW57973.1]
CEnc+CBM13 (1): QU709_45310 [WLW58151.1]
CEnc+CEnc (1): QU709_40975 [WLW57357.1]
AA10 (4): QU709_26840 [WLW54734.1]; QU709_34675 [WLW56178.1]; QU709_08720 [WLW51435.1]; QU709_40920 [WLW57346.1]
AA10+CBM2 (1): QU709_09490 [WLW51583.1]
CBM2 (1): QU709_07990 [WLW51297.1]
CBM2+GH18 (1): QU709_12715 [WLW52193.1]
CBM2+GH48 (1): QU709_06435 [WLW51019.1]
CBM2+GH6 (1): QU709_06425 [WLW51017.1]
CBM3+GHnc (1): QU709_09365 [WLW51559.1]
CBM4+GH9 (1): QU709_00795 [WLW49979.1]
CBM6 (1): QU709_06250 [WLW50983.1]
CBM11+GH3 (1): QU709_11670 [WLW51991.1]
CBM13 (1): QU709_44095 [WLW57933.1]
CBM13+CEnc (1): QU709_45805 [WLW58787.1]
CBM13+GH43 (1): QU709_41455 [WLW57445.1]
CBM13+GH62 (2): QU709_45340 [WLW58784.1]; QU709_45815 [WLW58242.1]
CBM13+GH74 (1): QU709_19520 [WLW58502.1]
CBM16+GH18 (1): QU709_14605 [WLW52539.1]
CBM32+CBM32+CBMnc+GH2 (1): QU709_40590 [WLW57284.1]
CBM32+CBM32+GH95 (1): QU709_02240 [WLW50246.1]
CBM32+GH53 (1): QU709_44100 [WLW57934.1]
CBM35 (1): QU709_23275 [WLW54093.1]
CBM35+CBM35+CBM35+GH39 (1): QU709_39790 [WLW57137.1]
CBM35+CBM35+GH39 (1): QU709_01500 [WLW50108.1]
CBM42 (2): QU709_33450 [WLW55951.1]; QU709_19510 [WLW53427.1]
CBM48+GH13 (6): QU709_12295 (GlgB) [WLW52113.1]; QU709_12180 (GlgX) [WLW52090.1]; QU709_08625 (TreZ) [WLW51417.1]; QU709_08595 (GlgX) [WLW51411.1]; QU709_43565 (GlgX) [WLW58759.1]; QU709_43535 (GlgB) [WLW57835.1]
CBM50 (2): QU709_25375 [WLW54471.1]; QU709_04570 [WLW50673.1]
CBM50+GHnc (1): QU709_16985 [WLW52970.1]
CBM63 (1): QU709_30035 [WLW55322.1]
CBMnc (4): QU709_25585 [WLW54510.1]; QU709_00775 [WLW49975.1]; QU709_00830 [WLW49985.1]; QU709_37180 [WLW56649.1]
CBMnc+GH92 (1): QU709_09445 (fragment) [WLW51574.1]